Glycine biosynthesis in Aestuariivirga litoralis

Class: Amino-acid biosynthesis. Proteins placed by automatic annotation (unreviewed entries).

Sub-pathway: glycine from L-serine
Step 1 of 1: glycine hydroxymethyltransferase (EC 2.1.2.1). Genes: glyA (DK847_14390, A0A2W2B7W4)
  (6R)-5,10-methylene-5,6,7,8-tetrahydrofolate + glycine + H2O = (6S)-5,6,7,8-tetrahydrofolate + L-serine [RHEA:15481]
